Msh4
Organism: Mus musculus (translated from human by orthology)
Evidence: text mining, prediction, high-throughput screens or automatic expansion of pathway diagrams; not curated as such by hand
Identifier: Q99MT2
Protein name: MutS protein homolog 4

Text-mined or predicted regulation:
Tp53 (Cellular tumor antigen p53) regulates transcription of Msh4 [PAZAR, DoRothEA confidence D; PMID 21394211]
Transcription factors without a cited paper, each regulates transcription of Msh4: Bcl3, Smarca4 [ENCODE-proximal]; Cebpa, Ctcf [PAZAR, DoRothEA confidence D]